Organism: Fusobacterium animalis 11_3_2. Proteins placed by automatic annotation (unreviewed entries).

Sub-pathway: L-asparagine from L-aspartate (ammonia route)
Step 1 of 1: aspartate--ammonia ligase (EC 6.3.1.1). Genes: asnA (HMPREF0401_00746, F7KYS5)
  L-aspartate + NH4(+) + ATP = L-asparagine + AMP + diphosphate + H(+) [RHEA:11372]

Pathway: L-asparagine biosynthesis (amino-acid biosynthesis) in Fusobacterium animalis 11_3_2.
